AGORA2 Brevibacillus brevis FJAT 0809 GLX: Aminosugar metabolism
Organism: Brevibacillus brevis FJAT 0809 GLX
21 reactions and 42 genes.

reaction | equation | compartment | EC | gene rule | PMID
N-Acyl-D-glucosamine 6-phosphate 2-epimerase | N-Acyl-D-mannosamine 6-phosphate <-> N-Acyl-D-glucosamine 6-phosphate | cytosol | - | MYS_RS0119175 | -
Hexosaminidase | N,N-diacetylchitobiose + H2O <-> 2 N-acetyl-D-glucosamine | cytosol | 3.2.1.52 | WP_016742217.1 or MYS_RS0120360 | -
N-Acetylglucosamine Kinase | N-acetyl-D-glucosamine + ATP -> N-acetyl-D-glucosamine 6-phosphate(2-) + ADP + H+ | cytosol | 2.7.1.59 | - | -
Phosphoacetylglucosamine Mutase | N-acetyl-D-glucosamine 6-phosphate(2-) <-> N-Acetyl-D-glucosamine 1-phosphate | cytosol | 5.4.2.3 | MYS_RS0107345 or WP_016739963.1 | -
UDP-N-Acetylglucosamine Diphosphorylase | N-Acetyl-D-glucosamine 1-phosphate + H+ + UTP -> Diphosphate + UDP-N-acetyl-alpha-D-glucosamine(2-) | cytosol | 2.7.7.23 | 1129895.3.2586_5_4.peg or 1129895.3.481_5_4.peg | -
UDP-N-acetylglucosamine 2-epimerase | UDP-N-acetyl-alpha-D-glucosamine(2-) <-> UDP-N-acetyl-D-mannosamine | cytosol | 5.1.3.14 | WP_015893637.1 or WP_016742358.1 or MYS_RS0108725 or MYS_RS0121190 | -
beta-1,4-N-acetylmannosaminyltransferase | UDP-N-acetyl-D-mannosamine + Undecaprenyl diphospho N-acetyl-glucosamine <-> N-Acetyl-beta-D-mannosaminyl-1,4-N-acetyl-D- glucosaminyldiphosphoundecaprenol + H+ + UDP | cytosol | 2.4.1.187 | WP_016740211.1 or MYS_RS0108940 | -
UDP-N-acetyl-D-glucosamine 2-epimerase (Hydrolysis) | H2O + UDP-N-acetyl-alpha-D-glucosamine(2-) <-> N-acetyl-D-mannosamine + H+ + UDP | cytosol | 3.2.1.183, 5.1.3.14, 5.1.3.7 | MYS_RS0108725 or WP_016742358.1 or WP_015893637.1 or MYS_RS0121190 | -
N-acetylneuraminate synthase | N-acetyl-D-mannosamine + H2O + Phosphoenolpyruvate -> N-acetylneuraminate + phosphate | cytosol | 2.5.1.56, 4.1.3.19 | (WP_016742357.1 or MYS_RS0121185) or WP_015893578.1 | -
CMP Sialic Acid Synthase | N-acetylneuraminate + CTP -> CMP-N-acetyl-beta-neuraminate(2-) + Diphosphate | cytosol | 2.7.7.43 | MYS_RS0121170 or MYS_RS0118530 | -
N-Acetyl-D-Mannosamine Kinase | N-acetyl-D-mannosamine + ATP -> N-acetyl-D-mannosamine 6-phosphate(2-) + ADP + H+ | cytosol | 2.7.1.60 | MYS_RS0103725 | -
N-Acetylneuraminate 9-Phosphate Pyruvate-Lyase (Pyruvate-Phosphorylating) | N-acetyl-D-mannosamine 6-phosphate(2-) + H2O + Phosphoenolpyruvate -> N-Acetylneuraminate 9-phosphate + phosphate | cytosol | 2.5.1.57 | WP_015893578.1 | -
N-acetylmannosamine 6-phosphate epimerase | N-acetyl-D-mannosamine 6-phosphate(2-) <-> N-acetyl-D-glucosamine 6-phosphate(2-) | cytosol | 5.1.3.9 | MYS_RS0119175 | -
N-Acetylglucosamine-6-Phosphate Deacetylase | N-acetyl-D-glucosamine 6-phosphate(2-) + H2O -> Acetate + D-Glucosamine 6-phosphate | cytosol | 3.5.1.25 | MYS_RS0126270 or WP_016743196.1 | -
Glucosamine-6-Phosphate Deaminase | D-Glucosamine 6-phosphate + H2O -> D-Fructose 6-phosphate + Ammonium | cytosol | 3.5.99.6 | WP_016741388.1 or MYS_RS0115705 | -
Glutamine-Fructose-6-Phosphate Transaminase | D-Fructose 6-phosphate + L-glutamine -> D-Glucosamine 6-phosphate + L-glutamate | cytosol | 2.6.1.16 | 1129895.3.4560.peg or 1129895.3.483.peg | -
UDP-N-Acetylglucosamine 4-Epimerase | UDP-N-acetyl-alpha-D-glucosamine(2-) <-> UDP-N-acetyl-D-galactosamine(2-) | cytosol | 5.1.3.7 | MYS_RS0109310 or MYS_RS0116610 or WP_016740416.1 or MYS_RS0103580 or MYS_RS0103565 or MYS_RS0110880 or MYS_RS0121200 | -
UDP-N-acetylglucosamine 1-carboxyvinyltransferase (EC 2.5.1.7) | Phosphoenolpyruvate + UDP-N-acetyl-alpha-D-glucosamine(2-) <-> phosphate + UDP-N-acetyl-3-O-(1-carboxyvinyl)-D-glucosamine | cytosol | 2.5.1.7 | MYS_RS0108890 or MYS_RS0111865 or MYS_RS0108625 or WP_015893656.1 or WP_015892094.1 or murA [WP_016740202.1] | -
CDPglucose 4,6-hydro-lyase | CDPglucose -> CDP-4-dehydro-6-deoxy-D-glucose + H2O | cytosol | 4.2.1.45 | MYS_RS0103595 or (MYS_RS0119400 or WP_016742048.1) | -
UDPglucosamine 4-epimerase | UDP-glucosamine <-> UDP-galactosamine | cytosol | - | MYS_RS0110880 or MYS_RS0121200 or MYS_RS0103565 or MYS_RS0103580 or MYS_RS0109310 or MYS_RS0116610 or WP_016740416.1 | -
Hexokinase (D-Glucosamine:ATP) | ATP + D-Glucosamine -> ADP + D-Glucosamine 6-phosphate + H+ | cytosol | 2.7.1.1, 2.7.1.8 | MYS_RS0116370 | -

Genes: MYS_RS0107345, WP_016739963.1, WP_015893578.1, WP_016742357.1, MYS_RS0121185, MYS_RS0126270, WP_016743196.1, MYS_RS0119175, WP_016742217.1, MYS_RS0120360, MYS_RS0103725, MYS_RS0103595, MYS_RS0119400, WP_016742048.1, MYS_RS0121170, MYS_RS0118530, MYS_RS0110880, MYS_RS0121200, MYS_RS0103565, MYS_RS0103580, MYS_RS0109310, MYS_RS0116610, WP_016740416.1, WP_016741388.1, MYS_RS0115705, 1129895.3.4560.peg, 1129895.3.483.peg, MYS_RS0116370, WP_016740211.1, MYS_RS0108940, WP_015893637.1, WP_016742358.1, MYS_RS0108725, MYS_RS0121190, MYS_RS0108890, MYS_RS0111865, MYS_RS0108625, WP_015893656.1, WP_015892094.1, murA, 1129895.3.2586_5_4.peg, 1129895.3.481_5_4.peg